Pathway: Glycosylphosphatidylinositol (GPI)-anchor biosynthesis - Anser brachyrhynchus (Pink-footed goose)
KEGG pathway abrc00563
Organism: Anser brachyrhynchus (Pink-footed goose)
Derived from the reference map by orthology, which does not show that the pathway is active here.
Only part of this genome's gene assignments is listed here.
Class: Metabolism > Glycan biosynthesis and metabolism

Cell surface proteins can be attached to the cell membrane via the glycolipid structure called glycosylphosphatidylinositol (GPI) anchor. Hundreds of GPI-anchored proteins have been identified in many eukaryotes ranging from protozoa and fungi to mammals. All protein-linked GPI anchors share a common core structure, characterized by the substructure Man (a1-4) GlcN (a1-6) myo-inositol-1P-lipid. Biosynthesis of GPI anchors proceeds in three stages: (i) preassembly of a GPI precursor in the ER membrane, (ii) attachment of the GPI to the C-terminus of a newly synthesized protein in the lumen of the ER, and (iii) lipid remodeling and/or carbohydrate side-chain modifications in the ER and the Golgi. Defects of GPI anchor biosynthesis gene result in a genetic disorder, paroxysmal nocturnal hemoglobinuria.

## GPI-anchor remodeling (module M00983, complete in this genome)
(1) C22970 => C22971. Reaction R13398.
(2) C22971 => C22963. C22971 + H2O <=> C22963 + Ethanolamine phosphate (R13399, EC 3.1.-.-). Catalysed by ethanolamine phosphate phosphodiesterase: MPPE1 (308189827).
(3) C22963 => C22964. C22963 + H2O <=> C22964 + Unsaturated fatty acid (R13394, EC 3.1.1.-). Catalysed by post-GPI attachment to proteins factor 3: PGAP3 (308181655).
(4) C22964 => C22965. Reaction R13396.

## Further reactions
  1-Phosphatidyl-D-myo-inositol => (GlcNAc)1 (Ino-P)1. UDP-N-acetyl-D-glucosamine + 1-Phosphatidyl-D-myo-inositol <=> UDP + G00143 (R05916, EC 2.4.1.198). Catalysed by phosphatidylinositol N-acetylglucosaminyltransferase subunit A: PIGA (308187443); phosphatidylinositol N-acetylglucosaminyltransferase subunit C: PIGC (308198742); phosphatidylinositol N-acetylglucosaminyltransferase subunit Q: PIGQ (308178088); dolichol phosphate-mannose biosynthesis regulatory protein: DPM2 (308180574).
  (GlcNAc)1 (Ino-P)1 => (GlcN)1 (Ino-P)1. G00143 + H2O <=> G00144 + Acetate (R05917, EC 3.5.1.89). Catalysed by N-acetylglucosaminylphosphatidylinositol deacetylase: PIGL (308180873).
  (GlcN)1 (Ino(acyl)-P)1 => (GlcN)1 (Ino(acyl)-P)1 (Man)1. Dolichyl phosphate D-mannose + G00145 <=> Dolichyl phosphate + G00146 (R05919, EC 2.4.1.-). Catalysed by GPI mannosyltransferase 1 subunit X: PIGX (308199565).
  (GlcN)1 (Ino(acyl)-P)1 (Man)1 <=> (GlcN)1 (Ino(acyl)-P)1 (Man)2. G00146 + Dolichyl phosphate D-mannose <=> G13128 + Dolichyl phosphate (R12350, EC 2.4.1.-). Catalysed by GPI mannosyltransferase 2: PIGV (308182486).
  (GlcN)1 (Ino(acyl)-P)1 (Man)2 <=> (GlcN)1 (Ino(acyl)-P)1 (Man)2 (EtN)1 (P)1. G13128 + Phosphatidylethanolamine <=> G00148 + 1,2-Diacyl-sn-glycerol (R12351, EC 2.7.-.-). Catalysed by GPI ethanolamine phosphate transferase 1: PIGN (308189339).
  (GlcN)1 (Ino(acyl)-P)1 (Man)2 (EtN)1 (P)1 => (GlcN)1 (Ino(acyl)-P)1 (Man)3 (EtN)1 (P)1. Dolichyl phosphate D-mannose + G00148 <=> Dolichyl phosphate + G00149 (R05922, EC 2.4.1.-). Catalysed by GPI mannosyltransferase 3: PIGB (308176241).
  (GlcN)1 (Ino(acyl)-P)1 (Man)3 (EtN)1 (P)1 => (GlcN)1 (Ino(acyl)-P)1 (Man)3 (EtN)2 (P)2. Phosphatidylethanolamine + G00149 <=> 1,2-Diacyl-sn-glycerol + G13044 (R08107, EC 2.7.-.-). Catalysed by GPI ethanolamine phosphate transferase 2/3 subunit F: PIGF (308193482).
  (GlcN)1 (Ino(acyl)-P)1 (Man)3 (EtN)2 (P)2 => (GlcN)1 (Ino(acyl)-P)1 (Man)3 (EtN)3 (P)3. Phosphatidylethanolamine + G13044 <=> 1,2-Diacyl-sn-glycerol + G13152 (R12702, EC 2.7.-.-). Catalysed by GPI ethanolamine phosphate transferase 2/3 subunit F: PIGF.
  (GlcN)1 (Ino(acyl)-P)1 (Man)4 (EtN)1 (P)1 + Phosphatidylethanolamine => (GlcN)1 (Ino(acyl)-P)1 (Man)4 (EtN)2 (P)2. Phosphatidylethanolamine + G00140 <=> 1,2-Diacyl-sn-glycerol + G00141 (R05923, EC 2.7.-.-). Catalysed by GPI ethanolamine phosphate transferase 2/3 subunit F: PIGF.
  (GlcN)1 (Ino(acyl)-P)1 (Man)4 (EtN)2 (P)2 + Phosphatidylethanolamine => (GlcN)1 (Ino(acyl)-P)1 (Man)4 (EtN)3 (P)3. Phosphatidylethanolamine + G00141 <=> 1,2-Diacyl-sn-glycerol + G00151 (R05924, EC 2.7.-.-). Catalysed by GPI ethanolamine phosphate transferase 2/3 subunit F: PIGF.
  C22966 => C22967. C22966 + H2O <=> C22967 + Unsaturated fatty acid (R13395, EC 3.1.1.-). Catalysed by post-GPI attachment to proteins factor 3: PGAP3.
  (GlcN)1 (Man)3 (EtN)2 (P)2 (protein)1 (Ino-P)1 => (GalNAc)1 (GlcN)1 (Man)3 (EtN)2 (P)2 (protein)1 (Ino-P)1. UDP-N-acetyl-D-galactosamine + G13046 <=> UDP + G13350 (R13390). Catalysed by post-GPI attachment to proteins factor 4: PGAP4 (308185378).

## Other genes on the map
  GPAA1 (308190736): GPI-anchor transamidase subunit GAA1 [K05289]
  PIGK (308198675): GPI-anchor transamidase subunit K [K05290]
  PIGS (308180932): GPI-anchor transamidase subunit S [K05291]
  PIGT (308178717): GPI-anchor transamidase subunit T [K05292]

## Modules complete in this genome
  GPI-anchor remodeling (M00983)
